Pathway: Sulfur metabolism - Weissella sagaensis
KEGG pathway wsa00920
Organism: Weissella sagaensis (Prokaryotes > Bacteria > Bacilli > Weissella)
The steps and any description are KEGG's general ones. This genome's genes are matched to them by orthology.
Only part of this genome's gene assignments is listed here.
Class: Metabolism > Energy metabolism

## Reactions
- L-Serine => O-Acetyl-L-serine. L-Serine + Acetyl-CoA <=> O-Acetyl-L-serine + CoA (R00586, EC 2.3.1.30). Catalysed by serine O-acetyltransferase: epsC (AB9G37_05375).
- 3'-Phosphoadenylyl sulfate => Adenylyl sulfate. 3'-Phosphoadenylyl sulfate + H2O <=> Adenylyl sulfate + Orthophosphate (R00508, EC 3.1.3.7). Catalysed by bifunctional oligoribonuclease and PAP phosphatase NrnA: AB9G37_01655.

## Modules complete in this genome
- Cysteine biosynthesis, serine => cysteine (M00021)
